AGORA2 Achromobacter xylosoxidans ERR2221244: Ubiquinone and other terpenoid-quinone biosynthesis
Organism: Achromobacter xylosoxidans ERR2221244
17 reactions and 8 genes.

- 2-Octaprenyl-3-methyl-6-methoxy-1,4-benzoquinone + NADPH + O2 -> H2O + NADP+ + 2-Octaprenyl-3-methyl-5-hydroxy-6-methoxy-1,4-benzoquinone in the cytosol. oxidoreductase (EC 1.14.13.-), encoded by ERR2221244.contigs.RAST.CDS.1322. MetaNetX MNXR60025.
- S-Adenosyl-L-methionine + 2-Octaprenyl-3-methyl-5-hydroxy-6-methoxy-1,4-benzoquinone <-> S-Adenosyl-L-homocysteine + Ubiquinone-8 in the cytosol. 3-demethylubiquinone-9 3-o-methyltransferase (EC 2.1.1.64), encoded by ERR2221244.contigs.RAST.CDS.4073. MetaNetX MNXR85363.
- S-Adenosyl-L-homocysteine + H+ + Menaquinone 7 -> 2-Demethylmenaquinone 7 + S-Adenosyl-L-methionine in the cytosol. S-adenosylmethione:2-demthylmenaquinone methyltransferase (menaquinone 7), reversed (EC 2.1.1.163), no gene assigned. MetaNetX MNXR81103.
- 2-Demethylmenaquinone 7 + CO2 + NADH + Diphosphate -> 1,4-Dihydroxy-2-naphthoate + all-trans-Heptaprenyl diphosphate + NAD+ in the cytosol. 1,4-dihydroxy-2-naphthoate polyprenyltransferase (EC 2.5.1.74), no gene assigned. MetaNetX MNXR79883.
- 1,4-Dihydroxy-2-naphthoate + H+ + all-trans-Octaprenyl diphosphate -> 2-Demethylmenaquinol 8 + CO2 + Diphosphate in the cytosol. 1,4-dihydroxy-2-naphthoate octaprenyltransferase (EC 2.5.1.74), no gene assigned. MetaNetX MNXR55224.
- 2-Demethylmenaquinol 8 + S-Adenosyl-L-methionine -> S-Adenosyl-L-homocysteine + H+ + Menaquinol 8 in the cytosol. S-adenosylmethione:2-demthylmenaquinole methyltransferase (menaquinone 8) (EC 2.1.1.163), no gene assigned. MetaNetX MNXR710.
- 2-Octaprenyl-3-methyl-5-hydroxy-6-methoxy-1,4-benzoquinol + S-Adenosyl-L-methionine -> S-Adenosyl-L-homocysteine + H+ + Ubiquinol-8 in the cytosol. 3-Dimethylubiquinonol 3-methyltransferase (EC 2.1.1.64), no gene assigned. MetaNetX MNXR1632.
- 2-Octaprenyl-6-hydroxyphenol + S-Adenosyl-L-methionine -> 2-Octaprenyl-6-methoxyphenol + S-Adenosyl-L-homocysteine + H+ in the cytosol. 2-octaprenyl-6-hydroxyphenol methylase (EC 2.1.1.222, 2.1.1.64), encoded by ERR2221244.contigs.RAST.CDS.4073. MetaNetX MNXR3953.
- 2-Octaprenyl-6-methoxyphenol + O2 -> 2-Octaprenyl-6-methoxy-1,4-benzoquinone + H2O in the cytosol. 2-octaprenyl-6-methoxyphenol hydroxylase (EC 1.14.13.-), encoded by ERR2221244.contigs.RAST.CDS.2193. MetaNetX MNXR80794.
- 2-Octaprenyl-6-methoxyphenol + 2 ATP + 3 H2O + NAD+ -> 2-Octaprenyl-6-methoxy-1,4-benzoquinol + 2 ADP + 3 H+ + NADH + 2 phosphate in the cytosol. 2-octaprenyl-6-methoxyphenol hydroxylase (anaerobic) (EC 1.14.13.-), no gene assigned.
- 2-Octaprenyl-6-methoxy-1,4-benzoquinol + S-Adenosyl-L-methionine -> 2-Octaprenyl-3-methyl-6-methoxy- 1,4-benzoquinol + S-Adenosyl-L-homocysteine + H+ in the cytosol. 2-Octaprenyl-6-methoxy-benzoquinol methylase (EC 2.1.1.201), no gene assigned. MetaNetX MNXR69584.
- 2-Octaprenyl-3-methyl-6-methoxy- 1,4-benzoquinol + 2 ATP + 3 H2O + NAD+ -> 2-Octaprenyl-3-methyl-5-hydroxy-6-methoxy-1,4-benzoquinol + 2 ADP + 3 H+ + NADH + 2 phosphate in the cytosol. 2-Octaprenyl-3-methyl-6-methoxy-1,4-benzoquinol hydroxylase (anaerobic) (EC 1.14.13.-), no gene assigned. MetaNetX MNXR69587.
- chorismate -> 4-hydroxybenzoate + Pyruvate in the cytosol. Chorismate pyruvate lyase (EC 4.1.3.40), encoded by ERR2221244.contigs.RAST.CDS.198. MetaNetX MNXR1161.
- 4-hydroxybenzoate + all-trans-Octaprenyl diphosphate -> 3-Octaprenyl-4-hydroxybenzoate + Diphosphate in the cytosol. Hydroxybenzoate octaprenyltransferase (EC 2.5.1.39), encoded by ERR2221244.contigs.RAST.CDS.2498. MetaNetX MNXR55621.
- 3-Octaprenyl-4-hydroxybenzoate + H+ -> 2-Octaprenylphenol + CO2 in the cytosol. Octaprenyl-hydroxybenzoate decarboxylase (EC 4.1.1.-), encoded by ERR2221244.contigs.RAST.CDS.106 or ERR2221244.contigs.RAST.CDS.2802. MetaNetX MNXR3978.
- 2-Octaprenylphenol + H+ + NADPH + O2 -> 2-Octaprenyl-6-hydroxyphenol + H2O + NADP+ in the cytosol. R04987 (EC 1.14.13.-), encoded by ERR2221244.contigs.RAST.CDS.1203. MetaNetX MNXR15867.
- 2-Octaprenylphenol + 2 ATP + 3 H2O + NAD+ -> 2-Octaprenyl-6-hydroxyphenol + 2 ADP + 3 H+ + NADH + 2 phosphate in the cytosol. 2-Octaprenylphenol hydroxylase (anaerobic), no gene assigned. MetaNetX MNXR3981.